Organism: Phyllostachys edulis
Source: MapMan bin assignment (PLAZA 5.0)

Ribonuclease H2 complex (7):
PH02Gene04033, PH02Gene03290, PH02Gene26005, PH02Gene09120, PH02Gene39189, PH02Gene49542, PH02Gene09281

Flap structure-specific endonuclease (2):
PH02Gene05995, PH02Gene45202

Ligase (2):
PH02Gene11594 PH02Gene26699

Auxiliary factor (2):
PH02Gene00654, PH02Gene02307

MapMan bin: Cell cycle organisation > DNA replication > maturation
Identifier: 13.2.4
Parent bin: Cell cycle organisation > DNA replication
Child terms with annotated genes: Cell cycle organisation > DNA replication > maturation > ribonuclease H2 complex (7); Cell cycle organisation > DNA replication > maturation > flap structure-specific endonuclease (FEN1) (2); Cell cycle organisation > DNA replication > maturation > DNA ligase (LIG1) (2); Cell cycle organisation > DNA replication > maturation > auxiliary factor (JHS1/DNA2) (2)
